geranyl diphosphate biosynthesis

Organism: Brassica oleracea var. oleracea
Source: Boleracea_oleraceaCyc enzyme list, placed on PMN pathways by enzyme name (computationally predicted pathway/genome database)

Steps:
1. prenyl diphosphate + 3-methylbut-3-en-1-yl diphosphate => geranyl diphosphate + diphosphate (EC 2.5.1.1; GPPSYN-RXN)
   enzyme: geranyl diphosphate synthase, encoded by Bo3g066240, Bo2g133650, Bo1g005380, Bo4g039460, Bo3g153840, Bo7g009830, Bo5g110010, Bo3g074720, Bo4g182780, Bo5g129100, Bo5g109990, Bo3g153850, Bo4g182770, Bo7g077910, Bo8g100250, Bo9g025810, Bo01246s020, Bo4g153980, Bo3g027790

Genes (19): Bo3g066240, Bo2g133650, Bo1g005380, Bo4g039460, Bo3g153840, Bo7g009830, Bo5g110010, Bo3g074720, Bo4g182780, Bo5g129100, Bo5g109990, Bo3g153850, Bo4g182770, Bo7g077910, Bo8g100250, Bo9g025810, Bo01246s020, Bo4g153980, Bo3g027790

Identifier: PWY-5122
Synonyms: GPP biosynthesis
Pathway class: All-trans Polyprenyl Diphosphate Biosynthesis
Linked pathways: 3-methylbut-3-en-1-yl diphosphate -> methylerythritol phosphate pathway I
Evidence in the reference record: experimental

Summary (from the reference record of this pathway):
General Information: geranyl diphosphate (geranyl pyrophosphate, GPP) is the universal precursor of several classes of compounds, including the monoterpenes, a diverse group of compounds crucial for numerous biological roles. In plants monoterpenes are involved in defence against herbivores and pathogens, allelopathic interactions and pollination. Monoterpenes are also amongst the most important constituents of flavorings and fragrances for human consumption and can serve as therapeutic agents in human medicine (for review see [PMID 11069698]). GPP is produced by geranyl pyrophosphate synthases which catalyze the condensation of 3-methylbut-3-en-1-yl diphosphate (isopentenyl pyrophosphate, IPP) with prenyl diphosphate (dimethylallyl pyrophosphate, DMAPP) following a head-to-tail mechanism. In plants GPP is synthesized in plastids; IPP and DMAPP originate from the methylerythritol phosphate pathway I.
